Pathway: Polyketide sugar unit biosynthesis - Buttiauxella agrestis
KEGG pathway bage00523
Organism: Buttiauxella agrestis (Prokaryotes > Bacteria > Enterobacteria > Buttiauxella)
Projected from a reference pathway through KEGG orthologs, so not all of it need apply to this organism.
Class: Metabolism > Metabolism of terpenoids and polyketides

## dTDP-L-Rha biosynthesis, Glc-1P => dTDP-L-Rha (module M00793, partly present)
1) D-Glucose 1-phosphate => dTDP-glucose. dTTP + D-Glucose 1-phosphate <=> Diphosphate + dTDP-glucose (R02328, EC 2.7.7.24). Catalysed by glucose-1-phosphate thymidylyltransferase: rfbA (BADSM9389_15070).
2) dTDP-glucose => dTDP-4-oxo-6-deoxy-D-glucose. dTDP-glucose <=> dTDP-4-oxo-6-deoxy-D-glucose + H2O (R06513, EC 4.2.1.46). Catalysed by dTDP-glucose 4,6-dehydratase: rfbB (BADSM9389_15060).
3) dTDP-4-oxo-6-deoxy-D-glucose => dTDP-4-dehydro-beta-L-rhamnose. Reaction R06514. No gene is listed for this step.
4) dTDP-4-dehydro-beta-L-rhamnose => dTDP-L-rhamnose. Reaction R02777. No gene is listed for this step.

## Compounds on the reference map, across all species
D-Glucose 1-phosphate; dTDP-4-dehydro-beta-L-rhamnose; dTDP-glucose; dTDP-6-deoxy-beta-L-talose; dTDP-L-rhamnose; dTDP-4-amino-4,6-dideoxy-D-glucose; dTDP-D-glucuronate; dTDP-3,4-dioxo-2,6-dideoxy-D-glucose; dTDP-D-fucose; dTDP-4-dimethylamino-4,6-dideoxy-5-C-methyl-D-allose; dTDP-4-oxo-5-C-methyl-L-rhamnose; dTDP-4-amino-4,6-dideoxy-5-C-methyl-D-allose; dTDP-4-oxo-6-deoxy-D-glucose; dTDP-3-oxo-6-deoxy-D-glucose; dTDP-3-oxo-4,6-dideoxy-D-glucose; dTDP-3-amino-3,4,6-trideoxy-D-glucose; dTDP-D-desosamine; dTDP-6-deoxy-D-allose; dTDP-3-methyl-4-oxo-2,6-dideoxy-L-allose; dTDP-L-mycarose; Maltol; dTDP-L-megosamine; dTDP-L-olivose; dTDP-L-oleandrose; dTDP-4-oxo-2,6-dideoxy-D-glucose; dTDP-3-amino-3,6-dideoxy-D-glucose; dTDP-4-oxo-6-deoxy-D-allose; dTDP-4-oxo-2,6-dideoxy-L-mannose; dTDP-4-oxo-2,6-dideoxy-D-allose; dTDP-D-mycaminose; dTDP-3-amino-2,3,6-trideoxy-4-keto-D-glucose; dTDP-5-dimethyl-L-lyxose; dTDP-3-oxo-2,6-dideoxy-D-glucose; dTDP-2,6-dideoxy-D-kanosamine; dTDP-D-angolosamine; dTDP-4-oxo-2,3,6-trideoxy-D-glucose; dTDP-4-amino-2,3,4,6-tetradeoxy-D-glucose; dTDP-D-forosamine; dTDP-3-methyl-4-oxo-2,6-dideoxy-D-glucose; dTDP-3-amino-3,6-dideoxy-alpha-D-galactopyranose; dTDP-3-dimethylamino-3,6-dideoxy-alpha-D-galactopyranose; dTDP-3-dehydro-6-deoxy-alpha-D-galactopyranose; dTDP-3-acetamido-3,6-dideoxy-alpha-D-galactopyranose; dTDP-alpha-D-fucofuranose; dTDP-3-O-methyl-4-oxo-2,6-dideoxy-L-mannose; dTDP-3-N,N-dimethylamino-2,3,6-trideoxy-4-keto-D-glucose; dTDP-3-N,N-dimethylamino-4-oxo-2,3,6-trideoxy-L-allose; dTDP-4-hydroxyamino-4,6-dideoxy-alpha-D-glucose; dTDP-4-deoxy-4-thio-alpha-D-digitoxose; dTDP-3-O-methyl-beta-L-rhamnose; dTDP-4-oxo-alpha-D-xylose; dTDP-4-oxo-2-deoxy-alpha-D-pentos-2-ene; dTDP-4-oxo-2-deoxy-beta-L-xylose; dTDP-4-amino-2,4-dideoxy-beta-L-xylose; dTDP-4-methylamino-2,4-dideoxy-beta-L-xylose; dTDP-4-ethylamino-3-O-methyl-2,4-dideoxy-L-threo-pentopyranose; dTDP-3-methyl-4-oxo-alpha-D-ribopyranose; dTDP-madurosamine

## Related pathways
- Novobiocin biosynthesis; Amino sugar and nucleotide sugar metabolism; Streptomycin biosynthesis
